Integrated stress response (ISR) signaling pathway - Kosakonia radicincitans
KEGG pathway krd04156
Organism: Kosakonia radicincitans (Prokaryotes > Bacteria > Enterobacteria > Kosakonia)
Genes are placed on KEGG's reference pathway by orthology. The organism may not use every step.
Class: Cellular Processes > Cell growth and death

Genes
* A3780_04885: molecular chaperone HtpG [K04079]
* A3780_06480: tRNA-Met [K14230]
* A3780_06500: tRNA-Met [K14230]
* A3780_19375: tRNA-Met [K14230]
* A3780_19380: tRNA-Met [K14230]
* A3780_21395: tRNA-Met [K14230]
* A3780_22005: tRNA-Met [K14230]
* dnaK (A3780_02405): molecular chaperone DnaK [K04043]
* groEL (A3780_00685): molecular chaperone GroEL [K04077; EC 5.6.1.7]
* A3780_12510: transporter [K07232; EC 4.3.2.7]
